Organism: Beta vulgaris subsp. vulgaris
Source: MapMan bin assignment (MapMan store resource 534)

Genes assigned to this bin (1):
- bv_009600_zhrh

MapMan bin: Cell division > meiotic recombination > meiotic crossover > class I interference-sensitive crossover pathway > SHOC1-PTD heterodimer > component SHOC1/ZIP2
Identifier: 13.3.5.1.5.2
Parent bin: Cell division > meiotic recombination > meiotic crossover > class I interference-sensitive crossover pathway > SHOC1-PTD heterodimer
